GDP-L-fucose biosynthesis via de novo pathway in Sciurus vulgaris

Class: Nucleotide-sugar biosynthesis. Proteins placed by automatic annotation (unreviewed entries).

Sub-pathway: GDP-L-fucose from GDP-alpha-D-mannose
Step 1 of 2: GDP-mannose 4,6-dehydratase (EC 4.2.1.47). Genes: GMDS (A0A8D2JLM2)
  GDP-alpha-D-mannose = GDP-4-dehydro-alpha-D-rhamnose + H2O [RHEA:23820]
Step 2 of 2: GDP-L-fucose synthase (EC 1.1.1.271). Genes: PYCR3 (A0A8D2DYX1)
  GDP-beta-L-fucose + NADP(+) = GDP-4-dehydro-alpha-D-rhamnose + NADPH + H(+) [RHEA:18885]
